MapMan bin: Plant reproduction > seed maturation
Species: Solanum lycopersicum
Database: MapMan bin assignment (MapMan store resource 539)
Identifier: 28.6
Parent bin: Plant reproduction
Child terms with annotated genes: Plant reproduction > seed maturation > transcription factor (ABI3) (2); Plant reproduction > seed maturation > transcription factor (LEC) (5); Plant reproduction > seed maturation > transcription factor (FUS3) (1)

Plant reproduction > seed maturation > transcription factor (ABI3) (2):
- Solyc06g083600
- ABI3 (ABI3 protein)

Plant reproduction > seed maturation > transcription factor (LEC) (5):
LOC101253433, Solyc05g005380, Solyc02g032185, LOC101256476, LOC101247020

Plant reproduction > seed maturation > transcription factor (FUS3) (1):
- Solyc02g094460
